Nitrogen metabolism in Thermotoga petrophila RKU-1
Subsystem of KBase model GCF_000016785.1, a genome-scale metabolic model of Thermotoga petrophila RKU-1. It holds 3 reactions and 3 genes.
The model file names no subsystems; reactions are grouped by the subsystem or pathway that their identifiers have in BiGG, VMH, KEGG or MetaCyc, so a group may be only a fragment of its pathway.

reaction | equation | compartment | EC | gene rule | PMID
ammonium-hydroxide:NADP+ oxidoreductase | 3 NADH + 5 H+ + Nitrite => 2 H2O + 3 NAD + NH3 | cytosol | 1.6.6.-, 1.7.1.15, 1.7.1.4 | TPET_RS02655 or (TPET_RS02660 and TPET_RS00880) | -
Nitrite reductase (NAD(P)H) | 3 NADPH + 5 H+ + Nitrite => 2 H2O + 3 NADP + NH3 | cytosol | 1.7.1.4 | TPET_RS02655 or (TPET_RS02660 and TPET_RS00880) | -
carbonate hydro-lyase (carbon-dioxide-forming) | H2O + CO2 => H+ + H2CO3 | cytosol | 4.2.1.1 | - | -